D-ribose degradation in Drosophila guanche

Class: Carbohydrate metabolism. Proteins placed by automatic annotation (unreviewed entries).

Sub-pathway: D-ribose 5-phosphate from beta-D-ribopyranose
Step 2 of 2: ribokinase (EC 2.7.1.15). Genes: DGUA_6G010824 (A0A3B0JDK0)
  D-ribose + ATP = D-ribose 5-phosphate + ADP + H(+) [RHEA:13697]
